Organism: Lactuca sativa
Source: LettuceCyc enzyme list, placed on PMN pathways by enzyme name (computationally predicted pathway/genome database)
The source copy stores no step order; order and directions below are inferred from shared metabolites.

Steps:
1. H2O + 3-phospho-D-glycerate => D-glycerate + phosphate (EC 3.1.3.38; location: periplasm (sensu Gram-negative Bacteria))
   no enzyme is linked to this step in the database
2. D-glycerate + NAD(P)+ <=> hydroxypyruvate + NAD(P)H + H+ (EC 1.1.1.81)
   enzyme: hydroxypyruvate reductase, encoded by LSAT_1_V5_GN_2_53700, LSAT_1_V5_GN_5_67120, LSAT_1_V5_GN_5_26581, LSAT_1_V5_GN_7_6320, LSAT_1_V5_GN_7_6261, LSAT_1_V5_GN_7_6300, LSAT_1_V5_GN_6_32081, LSAT_1_V5_GN_3_46860, LSAT_1_V5_GN_3_4541, LSAT_1_V5_GN_4_37521
3. glycine + hydroxypyruvate <=> glyoxylate + L-serine (EC 2.6.1.45)
   enzyme: serine-glyoxylate aminotransferase, encoded by LSAT_1_V5_GN_5_64980
4. L-alanine + hydroxypyruvate <=> pyruvate + L-serine (EC 2.6.1.51)
   no enzyme is linked to this step in the database
   follows step 2

Genes (11): LSAT_1_V5_GN_2_53700, LSAT_1_V5_GN_5_67120, LSAT_1_V5_GN_5_26581, LSAT_1_V5_GN_7_6320, LSAT_1_V5_GN_7_6261, LSAT_1_V5_GN_7_6300, LSAT_1_V5_GN_6_32081, LSAT_1_V5_GN_3_46860, LSAT_1_V5_GN_3_4541, LSAT_1_V5_GN_4_37521, LSAT_1_V5_GN_5_64980

Pathway name: L-serine biosynthesis II

Identifier: PWY-8011
Synonyms: glycerate–serine pathway
Pathway class: L-serine Biosynthesis
Linked pathways: 3-phospho-D-glycerate -> glycolysis IV (plant cytosol)
Expected taxonomic range: Viridiplantae
Expected taxonomic range: Viridiplantae
References: PMID 29593770, 10970181, 9177031, 21205613, 23098902, 13385257, 4315933

Summary (from the reference record of this pathway):
General Background L-serine biosynthesis is a major metabolic pathway in many organisms. Its end product, L-serine, is not only used in protein synthesis, but also as a precursor for the biosynthesis of glycine, cysteine, tryptophan, and phospholipids. In addition, it directly or indirectly serves as a source of one-carbon units for the biosynthesis of various compounds. Three different L-serine biosynthetic pathways operate in plants. The best studied pathway occurs in relation to photorespiration, where serine is formed from two molecules of glycine. Another pathway, which operates in plastids and forms 3-phosphooxypyruvate as an intermediate, is described in L-serine biosynthesis I. The third pathway, described here, is initiated in the cytosol and involves a (R)-glycerate intermediate. Sbout This Pathway The glycerate–serine pathway is initiated in the cytosol by the enzyme EC 3.1.3.38, 3-phosphoglycerate phosphatase (PGA phosphatase). This enzyme, which has been described in 1971 [PMID 10970181], has not been studied since and the gene encoding it is not known yet. The enzyme has a broad specificity, but 3-phospho-D-glycerate is its preferred substrate. It is confined to the cytosol and is active at low pH (optimum pH 5.9). Its activity was found high in a C4 plant (sorghum), where serine formation via the photorespiratory pathway is very limited due to a low or absent photorespiration. So far PGA phosphatase has only been reported from plants. The second step of the pathway is catalyzed by isoforms of glycerate dehydrogenase/hydroxypyruvate reductases (HPRs). Three isoforms of hydroxypyruvate reductase have been described in plants - a peroxisomal form (HPR1) [PMID 9177031], a cytosolic form (HPR2) [PMID 3548703, 3281657, 16667010, 2039466, 18952776], and a plastidal form (HPR3) [PMID 16666441, 21205613]. While the cytosolic isoform is the most relevant to this cytosolic pathway, it is not impossible that the pathway occurs under certain conditions also in the peroxisome or plastid [PMID 29593770]. Enzymes catalyzing the last step of the pathway, aminotransferases that form L-serine from hydroxypyruvate, exist in the peroxisome, cytosol and plastid [PMID 21205613]. The reaction can proceed with either L-alanine (EC 2.6.1.51, serine—pyruvate transaminase) or glycine (EC 2.6.1.45, serine—glyoxylate transaminase) as the amino group donor. The Arabidopsis enzyme AGT1, which is classified as EC 2.6.1.14, asparagine—oxo-acid transaminase, can transaminate hydroxypyruvate using L-alanine, L-asparagine, glycine and other amino acids [PMID 23098902]. While the first enzyme of the pathway has so far been described only from plants, the later steps of the pathway, resulting in the production of L-serine from (R)-glycerate, have been described from animals [PMID 13385257] and bacteria [PMID 4315933].
